Organism: Amblyomma aureolatum. Proteins placed by automatic annotation (unreviewed entries).

Sub-pathway: dUMP from dCTP (dUTP route)
Step 2 of 2: dUTP diphosphatase (EC 3.6.1.23). Genes: A0A1E1WXK5
  dUTP + H2O = dUMP + diphosphate + H(+) [RHEA:10248]

Pathway: dUMP biosynthesis (pyrimidine metabolism) in Amblyomma aureolatum.
